Organism: Vibrio genomosp. F10. Proteins placed by automatic annotation (unreviewed entries).

Sub-pathway: (4-hydroxyphenyl)pyruvate from prephenate (NAD(+) route)
Step 1 of 1: prephenate dehydrogenase (EC 1.3.1.12); chorismate mutase (EC 5.4.99.5). Genes: tyrA (A6E14_04710, A0A1B9R2J0)
  prephenate + NAD(+) = 3-(4-hydroxyphenyl)pyruvate + CO2 + NADH [RHEA:13869]
  chorismate = prephenate [RHEA:13897]

Pathway: L-tyrosine biosynthesis (amino-acid biosynthesis) in Vibrio genomosp. F10.
